RNA processing > organelle machinery > RNA modification > C-to-U RNA editing > PPR-type RNA editing factor activities > RNA editing factor (AEF1)
Cucumis sativus, MapMan bin assignment (MapMan store resource 536)

Identifier: 16.6.2.2.4.43
Parent bin: RNA processing > organelle machinery > RNA modification > C-to-U RNA editing > PPR-type RNA editing factor activities

Genes assigned to this bin (1):
- csav3_4g032500
